Secondary metabolism > terpenoids > carotenoid biosynthesis > carotenes > zeta-carotene desaturase (ZDS)
Elaeis guineensis, MapMan bin assignment (PLAZA 5.0)

Identifier: 9.1.6.1.4
Parent bin: Secondary metabolism > terpenoids > carotenoid biosynthesis > carotenes

Genes assigned to this bin (1):
- p5.00_sc00027_p0175
